Organism: Brachypodium distachyon

Inferred computationally, by protein orthology, from the curated rice pathway; names of forms and residue numbers follow that pathway's proteins.

Steps:

1. umbelliferone+dimethylallyl-PP->demethylsuberosin+diphosphate
Inputs: umbelliferone + DMAPP
Outputs: demethylsuberosin + PPi
Takes place in: cytosol
Catalysed by: Prenyltransferase, prenyltransferase activity (EC 2.5.1)
Where:
  DMAPP = prenyl diphosphate
  Prenyltransferase = any of LOC100836090, LOC100843188, BRADI_3g60400v3, LOC100820840

Members (4): BRADI_3g60400v3, LOC100820840, LOC100836090, LOC100843188

Pathway: Linear furanocoumarin biosynthesis
Plant Reactome R-BDI-1119353; GO: coumarin biosynthetic process (GO:0009805)

Parent pathway: Secondary metabolism